Thiamine diphosphate biosynthesis in Acetobacter orientalis

Class: Cofactor biosynthesis. Proteins placed by automatic annotation (unreviewed entries).

Sub-pathway: thiamine diphosphate from thiamine phosphate
Step 1 of 1: thiamine-phosphate kinase (EC 2.7.4.16). Genes: thiL (Abor_012_007, A0A2Z5ZDM4)
  thiamine phosphate + ATP = thiamine diphosphate + ADP [RHEA:15913]

Not placed at a step:
Member: phosphomethylpyrimidine synthase (EC 4.1.99.17). Genes: thiC (Abor_007_096, A0A252BAJ0)
  5-amino-1-(5-phospho-beta-D-ribosyl)imidazole + S-adenosyl-L-methionine = 4-amino-2-methyl-5-(phosphooxymethyl)pyrimidine + CO + 5'-deoxyadenosine + formate + L-methionine + 3 H(+) [RHEA:24840]
Member: thiazole synthase (EC 2.8.1.10). Genes: thiG (Abor_024_095, A0A252A4Q6)
  [ThiS sulfur-carrier protein]-C-terminal-Gly-aminoethanethioate + 2-iminoacetate + 1-deoxy-D-xylulose 5-phosphate = [ThiS sulfur-carrier protein]-C-terminal Gly-Gly + 2-[(2R,5Z)-2-carboxy-4-methylthiazol-5(2H)-ylidene]ethyl phosphate + 2 H2O + H(+) [RHEA:26297]
Other members. Genes: Abor_013_026 (A0A2Z5ZIB9)
